L-serine biosynthesis in Sphaerobacter thermophilus DSM 20745

Class: Amino-acid biosynthesis. Proteins placed by automatic annotation (unreviewed entries).

Sub-pathway: L-serine from 3-phospho-D-glycerate
Step 1 of 3: phosphoglycerate dehydrogenase (EC 1.1.1.95); 2-oxoglutarate reductase (EC 1.1.1.399). Genes: Sthe_2284 (D1C759)
  (2R)-3-phosphoglycerate + NAD(+) = 3-phosphooxypyruvate + NADH + H(+) [RHEA:12641]
  (R)-2-hydroxyglutarate + NAD(+) = 2-oxoglutarate + NADH + H(+) [RHEA:49612]
